UDP-alpha-D-glucuronate biosynthesis in Dermacoccus nishinomiyaensis

Class: Nucleotide-sugar biosynthesis. Proteins placed by automatic annotation (unreviewed entries).

Sub-pathway: UDP-alpha-D-glucuronate from UDP-alpha-D-glucose
Step 1 of 1: UDP-glucose 6-dehydrogenase (EC 1.1.1.22). Genes: HX89_10765 (A0A075JHD9)
  UDP-alpha-D-glucose + 2 NAD(+) + H2O = UDP-alpha-D-glucuronate + 2 NADH + 3 H(+) [RHEA:23596]
